Malonyl-CoA biosynthesis in Rheinheimera mesophila

Class: Lipid metabolism. Proteins placed by automatic annotation (unreviewed entries).

Sub-pathway: malonyl-CoA from acetyl-CoA
Step 1 of 1: biotin carboxylase (EC 6.3.4.14). Genes: accC (EIK76_06895, A0A3P3QSM7)
  N(6)-biotinyl-L-lysyl-[protein] + hydrogencarbonate + ATP = N(6)-carboxybiotinyl-L-lysyl-[protein] + ADP + phosphate + H(+) [RHEA:13501]
Step 1 of 1: acetyl-CoA carboxytransferase (EC 2.1.3.15). Genes: accD (EIK76_14360, A0A3P3QET3), accA (EIK76_04540, A0A3P3QQ08)
  N(6)-carboxybiotinyl-L-lysyl-[protein] + acetyl-CoA = N(6)-biotinyl-L-lysyl-[protein] + malonyl-CoA [RHEA:54728]
